Organism: Galdieria sulphuraria
Source: MapMan bin assignment (Mercator4 X4, Ensembl Plants 39)

Genes assigned to this bin (1):
- Gasu_64770 (60S ribosomal protein L28e)

MapMan bin: Protein biosynthesis > cytosolic ribosome > large subunit (LSU) > LSU proteome component > RPL28 component
Identifier: 17.1.1.1.29
Parent bin: Protein biosynthesis > cytosolic ribosome > large subunit (LSU) > LSU proteome component
